Protoheme degradation in Prolemur simus

Class: Porphyrin-containing compound metabolism. Proteins placed by automatic annotation (unreviewed entries).

Member: biliverdin reductase (EC 1.3.1.24). Genes: BLVRA (A0A8C8ZZR9)
  (4Z,15Z)-bilirubin IXalpha + NAD(+) = biliverdin IXalpha + NADH + H(+) [RHEA:15797]
  (4Z,15Z)-bilirubin IXalpha + NADP(+) = biliverdin IXalpha + NADPH + H(+) [RHEA:15793]
